Organism: Secale cereale
Source: MapMan bin assignment (PLAZA 5.0) (part 2 of 2)

EC_2 transferases, continued:
GWHGASIY013306 GWHGASIY013307 GWHGASIY013319 GWHGASIY013412 GWHGASIY013446 GWHGASIY013447 GWHGASIY013518 GWHGASIY013519 GWHGASIY013530 GWHGASIY013532 GWHGASIY013580 GWHGASIY013635 GWHGASIY013708 GWHGASIY013744 GWHGASIY013818 GWHGASIY013820 GWHGASIY013837 GWHGASIY013838 GWHGASIY013865 GWHGASIY013866 GWHGASIY013868 GWHGASIY013869 GWHGASIY013870 GWHGASIY013871 GWHGASIY013872
GWHGASIY013873 GWHGASIY013875 GWHGASIY013876 GWHGASIY013877 GWHGASIY013948 GWHGASIY013949 GWHGASIY014008 GWHGASIY014010 GWHGASIY014013 GWHGASIY014014 GWHGASIY014016 GWHGASIY014017 GWHGASIY014018 GWHGASIY014021 GWHGASIY014029 GWHGASIY014040 GWHGASIY014068 GWHGASIY014082 GWHGASIY014086 GWHGASIY014100 GWHGASIY014201 GWHGASIY014202 GWHGASIY014203 GWHGASIY014233 GWHGASIY014255
GWHGASIY014282 GWHGASIY014387 GWHGASIY014388 GWHGASIY014406 GWHGASIY014412 GWHGASIY014413 GWHGASIY014414 GWHGASIY014697 GWHGASIY014794 GWHGASIY014938 GWHGASIY014981 GWHGASIY015038 GWHGASIY015039 GWHGASIY015302 GWHGASIY015307 GWHGASIY015383 GWHGASIY015387 GWHGASIY015432 GWHGASIY015467 GWHGASIY015564 GWHGASIY015630 GWHGASIY015632 GWHGASIY015650 GWHGASIY015671 GWHGASIY015697
GWHGASIY015707 GWHGASIY015830 GWHGASIY015857 GWHGASIY015858 GWHGASIY015859 GWHGASIY015860 GWHGASIY015861 GWHGASIY015864 GWHGASIY015947 GWHGASIY016102 GWHGASIY016197 GWHGASIY016210 GWHGASIY016303 GWHGASIY016304 GWHGASIY016305 GWHGASIY016323 GWHGASIY016324 GWHGASIY016325 GWHGASIY016349 GWHGASIY016480 GWHGASIY016503 GWHGASIY016509 GWHGASIY016521 GWHGASIY016613 GWHGASIY016674
GWHGASIY016699 GWHGASIY016787 GWHGASIY016890 GWHGASIY016902 GWHGASIY017080 GWHGASIY017100 GWHGASIY017101 GWHGASIY017119 GWHGASIY017120 GWHGASIY017150 GWHGASIY017399 GWHGASIY017409 GWHGASIY017427 GWHGASIY017428 GWHGASIY017429 GWHGASIY017430 GWHGASIY017438 GWHGASIY017447 GWHGASIY017542 GWHGASIY017558 GWHGASIY017607 GWHGASIY017608 GWHGASIY017687 GWHGASIY017785 GWHGASIY017804
GWHGASIY017809 GWHGASIY017897 GWHGASIY017933 GWHGASIY018039 GWHGASIY018154 GWHGASIY018262 GWHGASIY018281 GWHGASIY018284 GWHGASIY018309 GWHGASIY018315 GWHGASIY018453 GWHGASIY018454 GWHGASIY018457 GWHGASIY018458 GWHGASIY018459 GWHGASIY018465 GWHGASIY018479 GWHGASIY018514 GWHGASIY018529 GWHGASIY018533 GWHGASIY018683 GWHGASIY018684 GWHGASIY018685 GWHGASIY018686 GWHGASIY018783
GWHGASIY018816 GWHGASIY018853 GWHGASIY018979 GWHGASIY018992 GWHGASIY019035 GWHGASIY019122 GWHGASIY019182 GWHGASIY019291 GWHGASIY019396 GWHGASIY019440 GWHGASIY019581 GWHGASIY019965 GWHGASIY020111 GWHGASIY020123 GWHGASIY020138 GWHGASIY020167 GWHGASIY020177 GWHGASIY020206 GWHGASIY020280 GWHGASIY020321 GWHGASIY020323 GWHGASIY020336 GWHGASIY020361 GWHGASIY020367 GWHGASIY020372
GWHGASIY020450 GWHGASIY020462 GWHGASIY020470 GWHGASIY020471 GWHGASIY020532 GWHGASIY020575 GWHGASIY020588 GWHGASIY020595 GWHGASIY020596 GWHGASIY020601 GWHGASIY020604 GWHGASIY020675 GWHGASIY020701 GWHGASIY020747 GWHGASIY020776 GWHGASIY020781 GWHGASIY020812 GWHGASIY020814 GWHGASIY020817 GWHGASIY020818 GWHGASIY020854 GWHGASIY020903 GWHGASIY020954 GWHGASIY020966 GWHGASIY020979
GWHGASIY020989 GWHGASIY020990 GWHGASIY020991 GWHGASIY021068 GWHGASIY021082 GWHGASIY021083 GWHGASIY021087 GWHGASIY021192 GWHGASIY021195 GWHGASIY021197 GWHGASIY021204 GWHGASIY021261 GWHGASIY021263 GWHGASIY021264 GWHGASIY021265 GWHGASIY021266 GWHGASIY021267 GWHGASIY021281 GWHGASIY021282 GWHGASIY021334 GWHGASIY021352 GWHGASIY021357 GWHGASIY021358 GWHGASIY021359 GWHGASIY021361
GWHGASIY021364 GWHGASIY021365 GWHGASIY021378 GWHGASIY021407 GWHGASIY021473 GWHGASIY021475 GWHGASIY021561 GWHGASIY021669 GWHGASIY021704 GWHGASIY021706 GWHGASIY021719 GWHGASIY021720 GWHGASIY021727 GWHGASIY021740 GWHGASIY021805 GWHGASIY021806 GWHGASIY021807 GWHGASIY021809 GWHGASIY021818 GWHGASIY021820 GWHGASIY021825 GWHGASIY021826 GWHGASIY021843 GWHGASIY021849 GWHGASIY021869
GWHGASIY021930 GWHGASIY021932 GWHGASIY021935 GWHGASIY022016 GWHGASIY022156 GWHGASIY022205 GWHGASIY022260 GWHGASIY022303 GWHGASIY022416 GWHGASIY022420 GWHGASIY022422 GWHGASIY022546 GWHGASIY022559 GWHGASIY022579 GWHGASIY022580 GWHGASIY022599 GWHGASIY022601 GWHGASIY022602 GWHGASIY022603 GWHGASIY022604 GWHGASIY022635 GWHGASIY022644 GWHGASIY022709 GWHGASIY022710 GWHGASIY022711
GWHGASIY022714 GWHGASIY022735 GWHGASIY022742 GWHGASIY022743 GWHGASIY022745 GWHGASIY022746 GWHGASIY022819 GWHGASIY022821 GWHGASIY022822 GWHGASIY022824 GWHGASIY022833 GWHGASIY022834 GWHGASIY022835 GWHGASIY022845 GWHGASIY022910 GWHGASIY022920 GWHGASIY022934 GWHGASIY022944 GWHGASIY023068 GWHGASIY023069 GWHGASIY023126 GWHGASIY023130 GWHGASIY023165 GWHGASIY023231 GWHGASIY023262
GWHGASIY023378 GWHGASIY023453 GWHGASIY023479 GWHGASIY023491 GWHGASIY023497 GWHGASIY023498 GWHGASIY023501 GWHGASIY023503 GWHGASIY023505 GWHGASIY023506 GWHGASIY023597 GWHGASIY023621 GWHGASIY023654 GWHGASIY023676 GWHGASIY023677 GWHGASIY023705 GWHGASIY023706 GWHGASIY023721 GWHGASIY023722 GWHGASIY023725 GWHGASIY023726 GWHGASIY023895 GWHGASIY023896 GWHGASIY023965 GWHGASIY023966
GWHGASIY024004 GWHGASIY024190 GWHGASIY024214 GWHGASIY024251 GWHGASIY024341 GWHGASIY024389 GWHGASIY024390 GWHGASIY024393 GWHGASIY024395 GWHGASIY024473 GWHGASIY024474 GWHGASIY024475 GWHGASIY024518 GWHGASIY024619 GWHGASIY024640 GWHGASIY024641 GWHGASIY024642 GWHGASIY024827 GWHGASIY025029 GWHGASIY025050 GWHGASIY025076 GWHGASIY025162 GWHGASIY025163 GWHGASIY025164 GWHGASIY025185
GWHGASIY025237 GWHGASIY025246 GWHGASIY025327 GWHGASIY025340 GWHGASIY025341 GWHGASIY025350 GWHGASIY025351 GWHGASIY025357 GWHGASIY025380 GWHGASIY025411 GWHGASIY025492 GWHGASIY025514 GWHGASIY025515 GWHGASIY025649 GWHGASIY025696 GWHGASIY025926 GWHGASIY025928 GWHGASIY025934 GWHGASIY025942 GWHGASIY025946 GWHGASIY025947 GWHGASIY025948 GWHGASIY025959 GWHGASIY026038 GWHGASIY026079
GWHGASIY026081 GWHGASIY026086 GWHGASIY026115 GWHGASIY026123 GWHGASIY026167 GWHGASIY026185 GWHGASIY026187 GWHGASIY026236 GWHGASIY026295 GWHGASIY026353 GWHGASIY026386 GWHGASIY026447 GWHGASIY026452 GWHGASIY026511 GWHGASIY026554 GWHGASIY026566 GWHGASIY026573 GWHGASIY026680 GWHGASIY026682 GWHGASIY026701 GWHGASIY026732 GWHGASIY026750 GWHGASIY026752 GWHGASIY026760 GWHGASIY026962
GWHGASIY026963 GWHGASIY027001 GWHGASIY027002 GWHGASIY027014 GWHGASIY027073 GWHGASIY027219 GWHGASIY027223 GWHGASIY027231 GWHGASIY027253 GWHGASIY027254 GWHGASIY027261 GWHGASIY027262 GWHGASIY027297 GWHGASIY027381 GWHGASIY027382 GWHGASIY027422 GWHGASIY027431 GWHGASIY027438 GWHGASIY027462 GWHGASIY027498 GWHGASIY027581 GWHGASIY027617 GWHGASIY027619 GWHGASIY027622 GWHGASIY027625
GWHGASIY027630 GWHGASIY027632 GWHGASIY027792 GWHGASIY027805 GWHGASIY027887 GWHGASIY027888 GWHGASIY028125 GWHGASIY028154 GWHGASIY028224 GWHGASIY028232 GWHGASIY028306 GWHGASIY028352 GWHGASIY028355 GWHGASIY028361 GWHGASIY028413 GWHGASIY028503 GWHGASIY028508 GWHGASIY028658 GWHGASIY028789 GWHGASIY028848 GWHGASIY028854 GWHGASIY028880 GWHGASIY028890 GWHGASIY028941 GWHGASIY028996
GWHGASIY029048 GWHGASIY029064 GWHGASIY029095 GWHGASIY029114 GWHGASIY029117 GWHGASIY029164 GWHGASIY029199 GWHGASIY029216 GWHGASIY029224 GWHGASIY029225 GWHGASIY029237 GWHGASIY029295 GWHGASIY029359 GWHGASIY029365 GWHGASIY029366 GWHGASIY029407 GWHGASIY029432 GWHGASIY029547 GWHGASIY029641 GWHGASIY029747 GWHGASIY029800 GWHGASIY029817 GWHGASIY029973 GWHGASIY030081 GWHGASIY030152
GWHGASIY030223 GWHGASIY030239 GWHGASIY030317 GWHGASIY030318 GWHGASIY030330 GWHGASIY030352 GWHGASIY030355 GWHGASIY030356 GWHGASIY030365 GWHGASIY030404 GWHGASIY030409 GWHGASIY030446 GWHGASIY030456 GWHGASIY030457 GWHGASIY030459 GWHGASIY030461 GWHGASIY030463 GWHGASIY030467 GWHGASIY030474 GWHGASIY030488 GWHGASIY030557 GWHGASIY030563 GWHGASIY030584 GWHGASIY030594 GWHGASIY030599
GWHGASIY030601 GWHGASIY030602 GWHGASIY030620 GWHGASIY030744 GWHGASIY030817 GWHGASIY030928 GWHGASIY030972 GWHGASIY031107 GWHGASIY031118 GWHGASIY031120 GWHGASIY031137 GWHGASIY031155 GWHGASIY031169 GWHGASIY031313 GWHGASIY031468 GWHGASIY031528 GWHGASIY031664 GWHGASIY031716 GWHGASIY031777 GWHGASIY031779 GWHGASIY031877 GWHGASIY032025 GWHGASIY032079 GWHGASIY032084 GWHGASIY032216
GWHGASIY032249 GWHGASIY032308 GWHGASIY032445 GWHGASIY032448 GWHGASIY032472 GWHGASIY032557 GWHGASIY032564 GWHGASIY032567 GWHGASIY032794 GWHGASIY032864 GWHGASIY032892 GWHGASIY032906 GWHGASIY032921 GWHGASIY032937 GWHGASIY032983 GWHGASIY032984 GWHGASIY032990 GWHGASIY032992 GWHGASIY033020 GWHGASIY033217 GWHGASIY033252 GWHGASIY033290 GWHGASIY033316 GWHGASIY033317 GWHGASIY033318
GWHGASIY033322 GWHGASIY033323 GWHGASIY033338 GWHGASIY033339 GWHGASIY033438 GWHGASIY033467 GWHGASIY033570 GWHGASIY033575 GWHGASIY033576 GWHGASIY033629 GWHGASIY033638 GWHGASIY033704 GWHGASIY033754 GWHGASIY033923 GWHGASIY034021 GWHGASIY034022 GWHGASIY034023 GWHGASIY034024 GWHGASIY034049 GWHGASIY034059 GWHGASIY034150 GWHGASIY034157 GWHGASIY034174 GWHGASIY034233 GWHGASIY034270
GWHGASIY034287 GWHGASIY034288 GWHGASIY034305 GWHGASIY034388 GWHGASIY034432 GWHGASIY034436 GWHGASIY034456 GWHGASIY034459 GWHGASIY034467 GWHGASIY034533 GWHGASIY034534 GWHGASIY034558 GWHGASIY034559 GWHGASIY034567 GWHGASIY034583 GWHGASIY034774 GWHGASIY034897 GWHGASIY034946 GWHGASIY034968 GWHGASIY034970 GWHGASIY034972 GWHGASIY034974 GWHGASIY034994 GWHGASIY034995 GWHGASIY035052
GWHGASIY035127 GWHGASIY035161 GWHGASIY035164 GWHGASIY035166 GWHGASIY035249 GWHGASIY035308 GWHGASIY035393 GWHGASIY035421 GWHGASIY035467 GWHGASIY035468 GWHGASIY035469 GWHGASIY035595 GWHGASIY035745 GWHGASIY035750 GWHGASIY035765 GWHGASIY035880 GWHGASIY035974 GWHGASIY036003 GWHGASIY036012 GWHGASIY036027 GWHGASIY036044 GWHGASIY036045 GWHGASIY036046 GWHGASIY036100 GWHGASIY036121
GWHGASIY036129 GWHGASIY036182 GWHGASIY036192 GWHGASIY036207 GWHGASIY036247 GWHGASIY036248 GWHGASIY036265 GWHGASIY036275 GWHGASIY036352 GWHGASIY036386 GWHGASIY036412 GWHGASIY036417 GWHGASIY036430 GWHGASIY036442 GWHGASIY036489 GWHGASIY036501 GWHGASIY036731 GWHGASIY036772 GWHGASIY036833 GWHGASIY036888 GWHGASIY037004 GWHGASIY037017 GWHGASIY037046 GWHGASIY037047 GWHGASIY037115
GWHGASIY037161 GWHGASIY037240 GWHGASIY037320 GWHGASIY037362 GWHGASIY037364 GWHGASIY037366 GWHGASIY037407 GWHGASIY037490 GWHGASIY037517 GWHGASIY037518 GWHGASIY037519 GWHGASIY037522 GWHGASIY037558 GWHGASIY037561 GWHGASIY037602 GWHGASIY037651 GWHGASIY037692 GWHGASIY037777 GWHGASIY037798 GWHGASIY037872 GWHGASIY038030 GWHGASIY038031 GWHGASIY038032 GWHGASIY038033 GWHGASIY038051
GWHGASIY038052 GWHGASIY038103 GWHGASIY038213 GWHGASIY038233 GWHGASIY038254 GWHGASIY038315 GWHGASIY038351 GWHGASIY038454 GWHGASIY038468 GWHGASIY038685 GWHGASIY038740 GWHGASIY038742 GWHGASIY038787 GWHGASIY039340 GWHGASIY039425 GWHGASIY039471 GWHGASIY039491 GWHGASIY039553 GWHGASIY039562 GWHGASIY039638 GWHGASIY039639 GWHGASIY039663 GWHGASIY039674 GWHGASIY039698 GWHGASIY039733
GWHGASIY039778 GWHGASIY039813 GWHGASIY039816 GWHGASIY039836 GWHGASIY039837 GWHGASIY039956 GWHGASIY039957 GWHGASIY039960 GWHGASIY039965 GWHGASIY039972 GWHGASIY039982 GWHGASIY039988 GWHGASIY039990 GWHGASIY040072 GWHGASIY040109 GWHGASIY040173 GWHGASIY040183 GWHGASIY040184 GWHGASIY040236 GWHGASIY040286 GWHGASIY040384 GWHGASIY040442 GWHGASIY040495 GWHGASIY040563 GWHGASIY040580
GWHGASIY040581 GWHGASIY040619 GWHGASIY040679 GWHGASIY040680 GWHGASIY040699 GWHGASIY040710 GWHGASIY040725 GWHGASIY040745 GWHGASIY040766 GWHGASIY040779 GWHGASIY040780 GWHGASIY040782 GWHGASIY040784 GWHGASIY040791 GWHGASIY040792 GWHGASIY040793 GWHGASIY040794 GWHGASIY040795 GWHGASIY040796 GWHGASIY040804 GWHGASIY040825 GWHGASIY040826 GWHGASIY040830 GWHGASIY040832 GWHGASIY040864
GWHGASIY040867 GWHGASIY040878 GWHGASIY040879 GWHGASIY040893 GWHGASIY040926 GWHGASIY041036 GWHGASIY041061 GWHGASIY041062 GWHGASIY041071 GWHGASIY041121 GWHGASIY041123 GWHGASIY041124 GWHGASIY041125 GWHGASIY041127 GWHGASIY041210 GWHGASIY041219 GWHGASIY041276 GWHGASIY041407 GWHGASIY041417 GWHGASIY041419 GWHGASIY041508 GWHGASIY041509 GWHGASIY041535 GWHGASIY041542 GWHGASIY041544
GWHGASIY041557 GWHGASIY041565 GWHGASIY041579 GWHGASIY041580 GWHGASIY041581 GWHGASIY041584 GWHGASIY041585 GWHGASIY041586 GWHGASIY041597 GWHGASIY041599 GWHGASIY041603 GWHGASIY041604 GWHGASIY041605 GWHGASIY041606 GWHGASIY041611 GWHGASIY041620 GWHGASIY041638 GWHGASIY041647 GWHGASIY041652 GWHGASIY041665 GWHGASIY041668 GWHGASIY041670 GWHGASIY041672 GWHGASIY041681 GWHGASIY041707
GWHGASIY041721 GWHGASIY041728 GWHGASIY041729 GWHGASIY041730 GWHGASIY041731 GWHGASIY041732 GWHGASIY041735 GWHGASIY041736 GWHGASIY041737 GWHGASIY041743 GWHGASIY041744 GWHGASIY041826 GWHGASIY041867 GWHGASIY041899 GWHGASIY041912 GWHGASIY041913 GWHGASIY041934 GWHGASIY041937 GWHGASIY041952 GWHGASIY041979 GWHGASIY042034 GWHGASIY042056 GWHGASIY042065 GWHGASIY042086 GWHGASIY042087
GWHGASIY042091 GWHGASIY042097 GWHGASIY042105 GWHGASIY042124 GWHGASIY042125 GWHGASIY042142 GWHGASIY042160 GWHGASIY042163 GWHGASIY042192 GWHGASIY042234 GWHGASIY042248 GWHGASIY042252 GWHGASIY042255 GWHGASIY042271 GWHGASIY042301 GWHGASIY042315 GWHGASIY042334 GWHGASIY042337 GWHGASIY042398 GWHGASIY042410 GWHGASIY042440 GWHGASIY042465 GWHGASIY042472 GWHGASIY042486 GWHGASIY042496
GWHGASIY042511 GWHGASIY042519 GWHGASIY042523 GWHGASIY042588 GWHGASIY042610 GWHGASIY042636 GWHGASIY042649 GWHGASIY042676 GWHGASIY042685 GWHGASIY042692 GWHGASIY042702 GWHGASIY042720 GWHGASIY042766 GWHGASIY042781 GWHGASIY042798 GWHGASIY042847 GWHGASIY042892 GWHGASIY042897 GWHGASIY042954 GWHGASIY042964 GWHGASIY042972 GWHGASIY042973 GWHGASIY042975 GWHGASIY042991 GWHGASIY043041
GWHGASIY043068 GWHGASIY043147 GWHGASIY043171 GWHGASIY043232 GWHGASIY043251 GWHGASIY043253 GWHGASIY043301 GWHGASIY043341 GWHGASIY043391 GWHGASIY043413 GWHGASIY043456 GWHGASIY043495 GWHGASIY043511 GWHGASIY043529 GWHGASIY043567 GWHGASIY043568 GWHGASIY043572 GWHGASIY043618 GWHGASIY043666 GWHGASIY043696 GWHGASIY043801 GWHGASIY043812 GWHGASIY043827 GWHGASIY043845 GWHGASIY043857
GWHGASIY043891 GWHGASIY043894

EC_3 hydrolases (416):
GWHGASIY000266, GWHGASIY000269, GWHGASIY000500, GWHGASIY000584, GWHGASIY000621, GWHGASIY001074, GWHGASIY001290, GWHGASIY001866, GWHGASIY001937, GWHGASIY001940, GWHGASIY001942, GWHGASIY001944, GWHGASIY002028, GWHGASIY002559, GWHGASIY002565, GWHGASIY002864, GWHGASIY002866, GWHGASIY002996, GWHGASIY003002, GWHGASIY003115, GWHGASIY003116, GWHGASIY003247, GWHGASIY003615, GWHGASIY003658, GWHGASIY003660,
GWHGASIY003785, GWHGASIY004067, GWHGASIY004075, GWHGASIY004203, GWHGASIY004410, GWHGASIY004490, GWHGASIY004491, GWHGASIY004492, GWHGASIY004493, GWHGASIY004609, GWHGASIY004611, GWHGASIY004612, GWHGASIY004613, GWHGASIY004664, GWHGASIY004667, GWHGASIY004868, GWHGASIY005111, GWHGASIY005244, GWHGASIY005325, GWHGASIY005354, GWHGASIY005393, GWHGASIY005978, GWHGASIY006441, GWHGASIY006458, GWHGASIY006459,
GWHGASIY006477, GWHGASIY006492, GWHGASIY006676, GWHGASIY006881, GWHGASIY006883, GWHGASIY007297, GWHGASIY007884, GWHGASIY007885, GWHGASIY008491, GWHGASIY008600, GWHGASIY008705, GWHGASIY008770, GWHGASIY008775, GWHGASIY008785, GWHGASIY008990, GWHGASIY009170, GWHGASIY009185, GWHGASIY009300, GWHGASIY009306, GWHGASIY009942, GWHGASIY010027, GWHGASIY010043, GWHGASIY010092, GWHGASIY010093, GWHGASIY010096,
GWHGASIY010111, GWHGASIY010226, GWHGASIY010307, GWHGASIY010316, GWHGASIY010391, GWHGASIY010452, GWHGASIY010453, GWHGASIY010454, GWHGASIY010646, GWHGASIY010691, GWHGASIY010702, GWHGASIY010916, GWHGASIY011108, GWHGASIY011240, GWHGASIY011243, GWHGASIY011245, GWHGASIY011246, GWHGASIY011247, GWHGASIY011251, GWHGASIY011412, GWHGASIY011418, GWHGASIY011420, GWHGASIY011553, GWHGASIY011626, GWHGASIY011650,
GWHGASIY011727, GWHGASIY011728, GWHGASIY011749, GWHGASIY011750, GWHGASIY011751, GWHGASIY011752, GWHGASIY011754, GWHGASIY011755, GWHGASIY011759, GWHGASIY011769, GWHGASIY011893, GWHGASIY011923, GWHGASIY011938, GWHGASIY011953, GWHGASIY011958, GWHGASIY011968, GWHGASIY011970, GWHGASIY012009, GWHGASIY012411, GWHGASIY012431, GWHGASIY012436, GWHGASIY012439, GWHGASIY012614, GWHGASIY012625, GWHGASIY012628,
GWHGASIY012632, GWHGASIY012636, GWHGASIY012670, GWHGASIY012671, GWHGASIY012748, GWHGASIY012822, GWHGASIY012823, GWHGASIY012836, GWHGASIY013734, GWHGASIY013842, GWHGASIY014060, GWHGASIY014063, GWHGASIY014150, GWHGASIY014157, GWHGASIY014161, GWHGASIY014163, GWHGASIY014278, GWHGASIY014470, GWHGASIY014549, GWHGASIY014653, GWHGASIY014681, GWHGASIY014682, GWHGASIY014824, GWHGASIY014897, GWHGASIY015170,
GWHGASIY015211, GWHGASIY015550, GWHGASIY015772, GWHGASIY015805, GWHGASIY015841, GWHGASIY015992, GWHGASIY016126, GWHGASIY016278, GWHGASIY016761, GWHGASIY016941, GWHGASIY016977, GWHGASIY017017, GWHGASIY017128, GWHGASIY017340, GWHGASIY017351, GWHGASIY017353, GWHGASIY017356, GWHGASIY017357, GWHGASIY017453, GWHGASIY018104, GWHGASIY018107, GWHGASIY018191, GWHGASIY018206, GWHGASIY018294, GWHGASIY018295,
GWHGASIY018313, GWHGASIY018314, GWHGASIY018440, GWHGASIY018476, GWHGASIY018670, GWHGASIY018849, GWHGASIY018850, GWHGASIY019373, GWHGASIY019540, GWHGASIY019579, GWHGASIY019773, GWHGASIY020005, GWHGASIY020071, GWHGASIY020116, GWHGASIY020144, GWHGASIY020173, GWHGASIY020225, GWHGASIY020228, GWHGASIY020265, GWHGASIY020660, GWHGASIY020663, GWHGASIY021066, GWHGASIY021089, GWHGASIY021129, GWHGASIY021178,
GWHGASIY021227, GWHGASIY021434, GWHGASIY021502, GWHGASIY021726, GWHGASIY022010, GWHGASIY022126, GWHGASIY022343, GWHGASIY022374, GWHGASIY022375, GWHGASIY022866, GWHGASIY023038, GWHGASIY023119, GWHGASIY023123, GWHGASIY023271, GWHGASIY023295, GWHGASIY023483, GWHGASIY023620, GWHGASIY023626, GWHGASIY023632, GWHGASIY023634, GWHGASIY023999, GWHGASIY024001, GWHGASIY024193, GWHGASIY024212, GWHGASIY024289,
GWHGASIY024294, GWHGASIY024300, GWHGASIY024651, GWHGASIY024906, GWHGASIY025463, GWHGASIY025703, GWHGASIY025744, GWHGASIY025755, GWHGASIY026193, GWHGASIY026559, GWHGASIY026563, GWHGASIY026755, GWHGASIY026823, GWHGASIY026839, GWHGASIY026989, GWHGASIY027115, GWHGASIY027158, GWHGASIY027159, GWHGASIY027160, GWHGASIY027161, GWHGASIY027162, GWHGASIY027163, GWHGASIY027323, GWHGASIY027325, GWHGASIY027447,
GWHGASIY027523, GWHGASIY027531, GWHGASIY027612, GWHGASIY027614, GWHGASIY027879, GWHGASIY027988, GWHGASIY028049, GWHGASIY028050, GWHGASIY028172, GWHGASIY028173, GWHGASIY028176, GWHGASIY028415, GWHGASIY028435, GWHGASIY028436, GWHGASIY028437, GWHGASIY028579, GWHGASIY028599, GWHGASIY028601, GWHGASIY028607, GWHGASIY028831, GWHGASIY029043, GWHGASIY029087, GWHGASIY029253, GWHGASIY029274, GWHGASIY029275,
GWHGASIY029277, GWHGASIY029505, GWHGASIY029572, GWHGASIY029691, GWHGASIY029711, GWHGASIY029989, GWHGASIY029990, GWHGASIY029991, GWHGASIY029996, GWHGASIY030142, GWHGASIY030149, GWHGASIY030154, GWHGASIY030197, GWHGASIY030337, GWHGASIY030338, GWHGASIY030391, GWHGASIY030392, GWHGASIY030410, GWHGASIY030411, GWHGASIY030412, GWHGASIY030413, GWHGASIY030414, GWHGASIY030415, GWHGASIY030417, GWHGASIY030452,
GWHGASIY030482, GWHGASIY030542, GWHGASIY030553, GWHGASIY030573, GWHGASIY030680, GWHGASIY030726, GWHGASIY030802, GWHGASIY030823, GWHGASIY030974, GWHGASIY031016, GWHGASIY031231, GWHGASIY031529, GWHGASIY032624, GWHGASIY032645, GWHGASIY032760, GWHGASIY032761, GWHGASIY032767, GWHGASIY033144, GWHGASIY033601, GWHGASIY033609, GWHGASIY033868, GWHGASIY033872, GWHGASIY034314, GWHGASIY034511, GWHGASIY034512,
GWHGASIY034668, GWHGASIY034670, GWHGASIY034671, GWHGASIY034675, GWHGASIY034676, GWHGASIY034680, GWHGASIY034681, GWHGASIY034682, GWHGASIY034683, GWHGASIY034689, GWHGASIY034703, GWHGASIY034704, GWHGASIY034705, GWHGASIY034731, GWHGASIY034749, GWHGASIY034752, GWHGASIY034759, GWHGASIY034767, GWHGASIY035003, GWHGASIY035079, GWHGASIY035140, GWHGASIY035145, GWHGASIY035147, GWHGASIY035174, GWHGASIY035176,
GWHGASIY035222, GWHGASIY035345, GWHGASIY035989, GWHGASIY036087, GWHGASIY036089, GWHGASIY036090, GWHGASIY036091, GWHGASIY036092, GWHGASIY036093, GWHGASIY036132, GWHGASIY036219, GWHGASIY036373, GWHGASIY036537, GWHGASIY036652, GWHGASIY037368, GWHGASIY037508, GWHGASIY038119, GWHGASIY038120, GWHGASIY038185, GWHGASIY038366, GWHGASIY038808, GWHGASIY038945, GWHGASIY039072, GWHGASIY039583, GWHGASIY039656,
GWHGASIY039704, GWHGASIY039937, GWHGASIY039959, GWHGASIY040073, GWHGASIY040202, GWHGASIY040259, GWHGASIY040305, GWHGASIY040317, GWHGASIY040435, GWHGASIY040518, GWHGASIY040519, GWHGASIY040521, GWHGASIY040686, GWHGASIY040930, GWHGASIY041117, GWHGASIY041253, GWHGASIY041272, GWHGASIY041495, GWHGASIY041545, GWHGASIY041546, GWHGASIY041547, GWHGASIY041770, GWHGASIY042107, GWHGASIY042113, GWHGASIY042253,
GWHGASIY042300, GWHGASIY042363, GWHGASIY042387, GWHGASIY042547, GWHGASIY042580, GWHGASIY042816, GWHGASIY043107, GWHGASIY043111, GWHGASIY043421, GWHGASIY043638, GWHGASIY043657, GWHGASIY043714, GWHGASIY043728, GWHGASIY043763, GWHGASIY043807, GWHGASIY043918

EC_4 lyases (52):
GWHGASIY000022, GWHGASIY038460, GWHGASIY024065, GWHGASIY017832, GWHGASIY002660, GWHGASIY016100, GWHGASIY022058, GWHGASIY002665, GWHGASIY006043, GWHGASIY006025, GWHGASIY025538, GWHGASIY035019, GWHGASIY002082, GWHGASIY012595, GWHGASIY012602, GWHGASIY002973, GWHGASIY043601, GWHGASIY002531, GWHGASIY021900, GWHGASIY037389, GWHGASIY042512, GWHGASIY030289, GWHGASIY003178, GWHGASIY006054, GWHGASIY010514,
GWHGASIY026031, GWHGASIY002663, GWHGASIY006012, GWHGASIY016564, GWHGASIY015441, GWHGASIY001858, GWHGASIY002659, GWHGASIY036183, GWHGASIY005409, GWHGASIY025370, GWHGASIY035018, GWHGASIY022379, GWHGASIY029606, GWHGASIY028152, GWHGASIY006013, GWHGASIY002512, GWHGASIY007352, GWHGASIY007351, GWHGASIY026011, GWHGASIY015642, GWHGASIY017634, GWHGASIY005408, GWHGASIY022233, GWHGASIY028418, GWHGASIY005404,
GWHGASIY006081, GWHGASIY042800

EC_5 isomerases (15):
GWHGASIY019669, GWHGASIY040661, GWHGASIY041326, GWHGASIY009480, GWHGASIY008632, GWHGASIY041325, GWHGASIY006614, GWHGASIY008080, GWHGASIY012986, GWHGASIY009477, GWHGASIY014426, GWHGASIY038217, GWHGASIY016373, GWHGASIY019998, GWHGASIY012562

EC_6 ligases (9):
GWHGASIY028580, GWHGASIY015384, GWHGASIY002583, GWHGASIY027678, GWHGASIY022150, GWHGASIY043541, GWHGASIY025507, GWHGASIY015386, GWHGASIY043794

MapMan bin: Enzyme classification
Identifier: 50
Child terms with annotated genes: Enzyme classification > EC_1 oxidoreductases (1000); Enzyme classification > EC_2 transferases (1277); Enzyme classification > EC_3 hydrolases (416); Enzyme classification > EC_4 lyases (52); Enzyme classification > EC_5 isomerases (15); Enzyme classification > EC_6 ligases (9)
